Amino acid metabolism > biosynthesis
Vaccinium macrocarpon, MapMan bin assignment (PLAZA 5.0)

Identifier: 4.1
Parent bin: Amino acid metabolism
Child terms with annotated genes: Amino acid metabolism > biosynthesis > glutamate family (36); Amino acid metabolism > biosynthesis > aspartate family (52); Amino acid metabolism > biosynthesis > pyruvate family (15); Amino acid metabolism > biosynthesis > serine family (17); Amino acid metabolism > biosynthesis > shikimate family (40)

Amino acid metabolism > biosynthesis > glutamate family (36):
- vmacro16867
- vmacro18661
- vmacro18022
- vmacro20743
- vmacro17459
- vmacro13807
- vmacro05131
- vmacro01129
- vmacro14471
- vmacro03910
- vmacro21413
- vmacro23230
- vmacro10761
- vmacro03342
- vmacro18315
- vmacro17477
- vmacro04537
- vmacro07822
- vmacro23219
- vmacro01725
- vmacro12996
- vmacro04352
- vmacro08635
- vmacro19466
- vmacro00333
- vmacro21340
- vmacro08669
- vmacro20483
- vmacro10212
- vmacro21315
- vmacro02220
- vmacro10759
- vmacro04351
- vmacro18393
- vmacro02078
- vmacro12463

Amino acid metabolism > biosynthesis > aspartate family (52):
vmacro01998, vmacro15361, vmacro02237, vmacro22693, vmacro04064, vmacro01999, vmacro13124, vmacro04009, vmacro19822, vmacro17167, vmacro17385, vmacro05805, vmacro20115, vmacro20018, vmacro18181, vmacro06316, vmacro07557, vmacro23188, vmacro22220, vmacro21000, vmacro08369, vmacro06319, vmacro16487, vmacro14604, vmacro12957,
vmacro22690, vmacro18376, vmacro17994, vmacro06268, vmacro00506, vmacro06402, vmacro09714, vmacro19196, vmacro09527, vmacro11871, vmacro17636, vmacro00714, vmacro02241, vmacro23029, vmacro15022, vmacro17127, vmacro21485, vmacro02084, vmacro01705, vmacro01381, vmacro14905, vmacro06015, vmacro00507, vmacro23113, vmacro12370,
vmacro02118, vmacro01026

Amino acid metabolism > biosynthesis > pyruvate family (15):
vmacro00506, vmacro00507, vmacro00714, vmacro06268, vmacro06402, vmacro06416, vmacro08538, vmacro08559, vmacro08560, vmacro12370, vmacro15087, vmacro16487, vmacro18767, vmacro19031, vmacro19196

Amino acid metabolism > biosynthesis > serine family (17):
- vmacro15567
- vmacro17064
- vmacro00686
- vmacro19523
- vmacro20523
- vmacro19522
- vmacro23439
- vmacro17610
- vmacro09661
- vmacro21484
- vmacro19724
- vmacro19882
- vmacro18815
- vmacro01750
- vmacro23440
- vmacro09660
- vmacro20525

Amino acid metabolism > biosynthesis > shikimate family (40):
- vmacro01337
- vmacro02509
- vmacro02625
- vmacro02939
- vmacro02978
- vmacro03278
- vmacro04721
- vmacro04876
- vmacro05058
- vmacro05127
- vmacro05674
- vmacro05848
- vmacro05985
- vmacro06962
- vmacro06981
- vmacro07742
- vmacro09477
- vmacro09738
- vmacro09991
- vmacro11744
- vmacro12197
- vmacro13413
- vmacro14478
- vmacro15269
- vmacro15787
- vmacro15789
- vmacro15790
- vmacro15806
- vmacro18426
- vmacro18585
- vmacro18616
- vmacro19403
- vmacro19942
- vmacro21022
- vmacro21246
- vmacro22193
- vmacro22907
- vmacro22908
- vmacro22909
- vmacro23108
